Lactulose Action Pathway (SMP0125188, PW126729)

Organism: Homo sapiens
Category: Drug Action

Reactions among these elements
1. L-Glutamine + Water => L-Glutamic acid + Ammonia; catalyst: glutaminase, Glutaminase

Proteins
Beta-galactosidase (GLB1, P16278); Glutaminase; Lactose permease; L-lactate permease

Genes in the diagram
GLS, lacY, lldP, lacZ

Compounds and other labels in the diagram
Acetic acid; Ammonia; Ammonium; D-Galactose; D-Glucose; Formic acid; Hydrogen; Hydrogen Ion; Hydroxide; L-Glutamic acid; L-Glutamine; L-Lactic acid; Lactose permease; Lactulose; Magnesium; Methane; Nitrogen; Protein; Sodium; Water

Summary
Lactulose is a disaccharide derivative of lactose used to treat constipation and portal systemic encephalopathy. Lactulose is indicated for use as a laxative in the treatment of chronic constipation in adults and geriatric patients. Additionally, lactulose is also employed as an adjunct to protein restriction and supportive therapy for the prevention and treatment of portal-systemic encephalopathy (PSE), including both the hepatic pre-coma and coma variations. In particular, lactulose solution has been effective at managing PSE resulting from surgical portacaval shunts or from chronic hepatic diseases like cirrhosis. Lactulose formulations are most commonly administered via the oral route or the rectal route. Consequently, because the substance experiences minimal absorption by the gut it typically remains localized in the gastrointestinal tract environment and ultimately demonstrates almost all of its pharmacologic effects within the gut. In particular, as lactulose elicits its laxative effects in enhancing stool amounts and softening stool, such biochemical and physiologic activities can cause increased bowel sounds (borborygmi), a feeling of bloatedness, belching, frequent flatus, and diarrhea. The human small intestinal mucosa does not have the enzymes to split lactulose, and hence lactulose reaches the large bowel unchanged. Lactulose is metabolized in the colon by colonic bacteria to monosaccharides, and then to volatile fatty acids, hydrogen, and methane. Lactulose reduces intestinal ammonia production and absorption in three ways. First, the colonic metabolism of sugars causes a laxative effect via an increase in intraluminal gas formation and osmolality which leads to a reduction in transit time and intraluminal pH. This laxative effect is also beneficial for constipation. Next, lactulose promotes increased uptake of ammonia by colonic bacteria which utilize the trapped colonic ammonia as a nitrogen source for protein synthesis. The reduction of intestinal pH facilitates this process, which favors the conversion of ammonia (NH3) produced by the gut bacteria, to ammonium (NH4+), an ionized form of the molecule, unable to cross biological membranes. Finally, lactulose also causes a reduction in intestinal production of ammonia. The acidic pH destroys urease-producing bacteria involved in the production of ammonia. The unabsorbed disaccharide also inhibits intestinal glutaminase activity, which blocks the intestinal uptake of glutamine, and its metabolism to ammonia. As one of the principal features of PSE involves the accumulation of nitrogenous waste products like ammonia in the systemic circulation, a state in which the colonic contents become more acidic than blood allows ammonia in the circulation to diffuse into the colon.

References
PMID 30725615, PMID 33125081, PMID 29126136, PMID 6313347, PMID 17126292, PMID 9278503, PMID 11283302, PMID 8407843, PMID 8041620